Organism: Cyanidioschyzon merolae
Source: MapMan bin assignment (Mercator4 X4, Ensembl Plants 39)

Genes assigned to this bin (1):
- CYME_CMN223C (mitochondrial F-type ATPase F1 subunit epsilon, precursor)

MapMan bin: Cellular respiration > oxidative phosphorylation > ATP synthase complex > peripheral MF1 subcomplex > subunit epsilon
Identifier: 2.4.6.2.6
Parent bin: Cellular respiration > oxidative phosphorylation > ATP synthase complex > peripheral MF1 subcomplex
